Methionine biosynthesis in Alloalcanivorax dieselolei B5

Genome GCF_000300005.1 (Gammaproteobacteria); 8 of 10 orthologous groups present.

- ThrA, Homoserine dehydrogenase (COG0460; EC 1.1.1.3): B5T_RS06985 (WP_014993783.1, 433 aa)
  (1) L-homoserine + NAD(+) = L-aspartate 4-semialdehyde + NADH + H(+). (2) L-homoserine + NADP(+) = L-aspartate 4-semialdehyde + NADPH + H(+)
- MetC, Cystathionine gamma-synthase (COG0626; EC 2.5.1.48): B5T_RS12975 (WP_014994964.1, 403 aa)
  O-succinyl-L-homoserine + L-cysteine = L,L-cystathionine + succinate + H(+)
- MET2, Homoserine O-acetyltransferase (COG2021; EC 2.3.1.31): B5T_RS01105 (WP_041716642.1, 385 aa)
  L-homoserine + acetyl-CoA = O-acetyl-L-homoserine + CoA
- MET17, O-acetylhomoserine sulfhydrylase (COG2873; EC 2.5.1.49): B5T_RS21140 (WP_014996567.1, 423 aa)
  O-acetyl-L-homoserine + methanethiol = L-methionine + acetate + H(+)
- MetE, Methionine synthase II (cobalamin-independent) (COG0620; EC 2.1.1.14): B5T_RS07690 (WP_014993923.1, 762 aa)
  5-methyltetrahydropteroyltri-L-glutamate + L-homocysteine = tetrahydropteroyltri-L-glutamate + L-methionine
- MetH1, Methionine synthase I (cobalamin-dependent), methyltransferase domain (COG0646; EC 2.1.1.13): B5T_RS10950 (WP_014994567.1, 1233 aa)
  (6S)-5-methyl-5,6,7,8-tetrahydrofolate + L-homocysteine = (6S)-5,6,7,8-tetrahydrofolate + L-methionine
- MetH2, Methionine synthase I, cobalamin-binding domain (COG1410; EC 2.1.1.13): B5T_RS10950 (WP_014994567.1, 1233 aa)
  (6S)-5-methyl-5,6,7,8-tetrahydrofolate + L-homocysteine = (6S)-5,6,7,8-tetrahydrofolate + L-methionine
- MetK, S-adenosylmethionine synthetase (COG0192; EC 2.5.1.6): B5T_RS01255 (WP_014992622.1, 382 aa)
  L-methionine + ATP + H2O = S-adenosyl-L-methionine + phosphate + diphosphate
Not found in this genome: MetA (COG1897), MetK2 (COG1812)
